Pathway: Autophagy - yeast - Vanderwaltozyma polyspora
KEGG pathway vpo04138
Organism: Vanderwaltozyma polyspora (Eukaryotes > Fungi > Ascomycetes > Saccharomycetes)
Projected from a reference pathway through KEGG orthologs, so not all of it need apply to this organism.
Class: Cellular Processes > Transport and catabolism

Interactions and regulation (reference wiring, genes placed by orthology)
* Kpol_1029p8 [KRAS]/Kpol_505p1 [KRAS] activates Kpol_1033p50 [PKA]/Kpol_2002p75 [PKA].
* Kpol_1033p50 [PKA]/Kpol_2002p75 [PKA] indirectly inhibits Kpol_541p49 [ULK2] and Kpol_219p5 [ATG13] by phosphorylation.
* Kpol_219p5 [ATG13] activates Kpol_461p14 [ATG9], Kpol_541p49 [ULK2] and the complex of Kpol_1052p29 [ATG17] + Kpol_1036p2 [ATG31] + Kpol_1013p16 [ATG29].
* Kpol_541p49 [ULK2] activates Kpol_461p14 [ATG9] and Kpol_529p26 [ATG2] by phosphorylation.
* Kpol_541p49 [ULK2] activates Kpol_534p20 [ATG14].
* Kpol_529p26 [ATG2] activates Kpol_461p14 [ATG9] and Kpol_1008p20 [WIPI1_2]/Kpol_242p8 [WIPI1_2].
* Kpol_461p14 [ATG9] binds Kpol_520p42 [ATG23], Kpol_2002p64 [ATG27] and Kpol_1065p36 [ATG11].
* Kpol_461p14 [ATG9] activates Kpol_1008p20 [WIPI1_2]/Kpol_242p8 [WIPI1_2].
* Kpol_520p42 [ATG23] binds Kpol_2002p64 [ATG27].
* Kpol_534p20 [ATG14] binds Kpol_1019p14 [ATG38] and Kpol_479p11 [BECN].
* Kpol_479p11 [BECN] binds Kpol_1043p51 [PIK3C3].
* Kpol_1043p51 [PIK3C3] activates 1-Phosphatidyl-D-myo-inositol by phosphorylation.
* Kpol_1019p14 [ATG38] binds Kpol_479p11 [BECN] and Kpol_1043p51 [PIK3C3].
* The complex of Kpol_1052p29 [ATG17] + Kpol_1036p2 [ATG31] + Kpol_1013p16 [ATG29] activates Kpol_461p14 [ATG9].
* The complex of Kpol_541p49 [ULK2] + Kpol_1018p65 [SNF1]/Kpol_495p14 [SNF1] + Kpol_185p2 [ELM1] activates Kpol_1018p65 [SNF1]/Kpol_495p14 [SNF1] by phosphorylation.
* Kpol_1018p65 [SNF1]/Kpol_495p14 [SNF1] indirectly activates Kpol_541p49 [ULK2].
* Kpol_479p25 [ACTR2] group (Kpol_479p25 [ACTR2], Kpol_1056p16 [ACTR3], Kpol_411p15 [ARPC5], Kpol_1073p3 [ARPC4], Kpol_472p6 [ARPC3], Kpol_1002p94 [ARPC1A_B], Kpol_325p7 [ARPC2]) activates Kpol_1065p36 [ATG11].
* Kpol_1002p104 [SPT] inhibits the complex of Kpol_513p12 [RAPTOR] + Kpol_487p7 [MLST8].
* The complex of Kpol_513p12 [RAPTOR] + Kpol_487p7 [MLST8] activates Kpol_1000p14 [SCH9]/Kpol_265p1 [SCH9] by phosphorylation.
* The complex of Kpol_513p12 [RAPTOR] + Kpol_487p7 [MLST8] inhibits Kpol_219p5 [ATG13] by phosphorylation.
* Kpol_1000p14 [SCH9]/Kpol_265p1 [SCH9] inhibits Kpol_1033p1 [MAPK7].
* Kpol_1033p1 [MAPK7] inhibits Kpol_1033p50 [PKA]/Kpol_2002p75 [PKA] by phosphorylation.
* The complex of Kpol_1055p25 [EIF2AK4] + Kpol_1010p33 [EIF2S1] + Kpol_513p12 [RAPTOR] + Kpol_487p7 [MLST8] inhibits Kpol_1055p25 [EIF2AK4] by phosphorylation.
* Kpol_1055p25 [EIF2AK4] activates Kpol_1010p33 [EIF2S1] by phosphorylation.
* Kpol_1010p33 [EIF2S1] activates Kpol_487p1 [GCN4].
* The complex of Kpol_1064p8 [IGBP1] + Kpol_513p12 [RAPTOR] + Kpol_487p7 [MLST8] + Kpol_2000p6 [PPP2C] activates Kpol_1064p8 [IGBP1] by phosphorylation.
* Kpol_1064p8 [IGBP1] activates Kpol_2000p6 [PPP2C].
* Kpol_2000p6 [PPP2C] indirectly inhibits Kpol_541p49 [ULK2] by dephosphorylation.
* Kpol_520p7 [TIPRL] inhibits Kpol_1064p8 [IGBP1].
* The complex of Kpol_541p49 [ULK2] + Kpol_1007p17 [PHO85] + Kpol_1005p17 [PCL5]/Kpol_339p10 [PCL5] inhibits Kpol_487p1 [GCN4] by phosphorylation.
* Kpol_1061p19 [UME6] represses expression of Kpol_1018p100 [GABARAP].
* Kpol_1024p25 [IPMK] indirectly inhibits 1-Phosphatidyl-1D-myo-inositol 3-phosphate.
* 1-Phosphatidyl-1D-myo-inositol 3-phosphate activates Kpol_1008p20 [WIPI1_2]/Kpol_242p8 [WIPI1_2].
* Kpol_1065p32 [PIK3R4] activates Kpol_1043p51 [PIK3C3].
* Kpol_1013p67 [MTMR6_7_8] activates 1-Phosphatidyl-1D-myo-inositol 3-phosphate by dephosphorylation.
* Kpol_1037p56 [IP6K] indirectly inhibits 1-Phosphatidyl-1D-myo-inositol 3-phosphate.
* Kpol_1050p86 [ATG7] activates Kpol_534p48 [ATG12] and Kpol_1018p100 [GABARAP].
* Kpol_1070p3 [ATG10] activates Kpol_534p48 [ATG12].
* Kpol_1012p12 [ATG5] binds Kpol_534p48 [ATG12].
* Kpol_1043p14 [ATG16] binds the complex of Kpol_1012p12 [ATG5] + Kpol_534p48 [ATG12].
* The complex of Kpol_534p48 [ATG12] + Kpol_1012p12 [ATG5] + Kpol_1043p14 [ATG16] indirectly activates Kpol_1018p100 [GABARAP].
* The complex of Kpol_534p48 [ATG12] + Kpol_1012p12 [ATG5] + Kpol_1043p14 [ATG16] activates Kpol_1060p18 [ATG3].
* Kpol_1060p18 [ATG3] activates Kpol_1018p100 [GABARAP].
* Kpol_1015p1 [ATG4] activates Kpol_1018p100 [GABARAP].
* Kpol_1015p1 [ATG4] inhibits the complex of Phosphatidylethanolamine + Kpol_1018p100 [GABARAP].

Genes
* Kpol_1029p8: hypothetical protein [K07827]
* Kpol_505p1: hypothetical protein [K07827]
* Kpol_1033p50: hypothetical protein [K04345; EC 2.7.11.11]
* Kpol_2002p75: hypothetical protein [K04345; EC 2.7.11.11]
* Kpol_185p2: hypothetical protein [K16314; EC 2.7.11.1]
* Kpol_1018p65: hypothetical protein [K12761; EC 2.7.11.1]
* Kpol_495p14: hypothetical protein [K12761; EC 2.7.11.1]
* Kpol_541p49: hypothetical protein [K08269; EC 2.7.11.1]
* Kpol_219p5: hypothetical protein [K08331]
* Kpol_1052p29: hypothetical protein [K08329]
* Kpol_1036p2: hypothetical protein [K21144]
* Kpol_1013p16: hypothetical protein [K21143]
* Kpol_461p14: hypothetical protein [K17907]
* Kpol_529p26: hypothetical protein [K17906]
* Kpol_1008p20: hypothetical protein [K17908]
* Kpol_242p8: hypothetical protein [K17908]
* Kpol_520p42: hypothetical protein [K17909]
* Kpol_2002p64: hypothetical protein [K21141]
* Kpol_1065p36: hypothetical protein [K08330]
* Kpol_479p25: hypothetical protein [K17260]
* Kpol_1056p16: hypothetical protein [K18584]
* Kpol_1002p94: hypothetical protein [K05757]
* Kpol_325p7: hypothetical protein [K05758]
* Kpol_472p6: hypothetical protein [K05756]
* Kpol_1073p3: hypothetical protein [K05755]
* Kpol_411p15: hypothetical protein [K05754]
* Kpol_1000p14: hypothetical protein [K19800; EC 2.7.11.1]
* Kpol_265p1: hypothetical protein [K19800; EC 2.7.11.1]
* Kpol_1033p1: hypothetical protein [K04464; EC 2.7.11.24]
* Kpol_1002p104: hypothetical protein [K00654; EC 2.3.1.50]
* Kpol_513p12: hypothetical protein [K07204]
* Kpol_487p7: hypothetical protein [K08266]
* Kpol_1064p8: hypothetical protein [K17606]
* Kpol_2000p6: hypothetical protein [K04382; EC 3.1.3.16]
* Kpol_520p7: hypothetical protein [K17607]
* Kpol_185p3: hypothetical protein [K09468]
* Kpol_1055p25: hypothetical protein [K16196; EC 2.7.11.1]
* Kpol_1010p33: hypothetical protein [K03237]
* Kpol_487p1: hypothetical protein [K09464]
* Kpol_1007p17: hypothetical protein [K06655; EC 2.7.11.22]
* Kpol_1005p17: hypothetical protein [K21197]
* Kpol_339p10: hypothetical protein [K21197]
* Kpol_1061p19: hypothetical protein [K09243]
* Kpol_1018p100: hypothetical protein [K08341]
* Kpol_479p11: hypothetical protein [K08334]
* Kpol_534p20: hypothetical protein [K08335]
* Kpol_1019p14: hypothetical protein [K21145]
* Kpol_1065p32: hypothetical protein [K08333; EC 2.7.11.1]
* Kpol_1043p51: hypothetical protein [K00914; EC 2.7.1.137]
* Kpol_1024p25: hypothetical protein [K00915; EC 2.7.1.140, 2.7.1.151]
* Kpol_1037p56: hypothetical protein [K07756; EC 2.7.4.21]
* Kpol_1013p67: hypothetical protein [K18083; EC 3.1.3.64, 3.1.3.95]
* Kpol_534p48: hypothetical protein [K08336]
* Kpol_1050p86: hypothetical protein [K08337]
* Kpol_1070p3: hypothetical protein [K08338]
* Kpol_1012p12: hypothetical protein [K08339]
* Kpol_1043p14: hypothetical protein [K08340]
* Kpol_1060p18: hypothetical protein [K08343]
* Kpol_1015p1: hypothetical protein [K08342; EC 3.4.22.-]
* Kpol_1029p5: hypothetical protein [K21155]
* Kpol_1050p21: hypothetical protein [K08502]
* Kpol_1018p25: hypothetical protein [K08493]
* Kpol_1052p6: hypothetical protein [K06027; EC 3.6.4.6]
* Kpol_1013p65: hypothetical protein [K15296]
* Kpol_1037p28: hypothetical protein [K07897; EC 3.6.5.2]
* Kpol_223p2: hypothetical protein [K20195]
* Kpol_526p9: hypothetical protein [K21156]
* Kpol_1030p29: hypothetical protein [K20179]
* Kpol_333p9: hypothetical protein [K20180]
* Kpol_1036p92: hypothetical protein [K20181]
* Kpol_483p19: hypothetical protein [K20182]
* Kpol_1054p5: hypothetical protein [K20177]
* Kpol_1062p53: hypothetical protein [K20178]
* Kpol_1055p65: hypothetical protein [K20183]
* Kpol_1055p37: hypothetical protein [K20184]
* Kpol_1002p76: hypothetical protein [K12479]
* Kpol_1013p6: hypothetical protein [K01381; EC 3.4.23.25]
* Kpol_1072p15: hypothetical protein [K01381; EC 3.4.23.25]
* Kpol_1032p5: hypothetical protein [K01336; EC 3.4.21.48, 3.4.21.-]
* Kpol_1045p75: hypothetical protein [K01336; EC 3.4.21.48, 3.4.21.-]
* Kpol_1028p44: hypothetical protein [K17900; EC 3.1.1.3]
* Kpol_2000p102: hypothetical protein [K06902]
* Kpol_1029p6: hypothetical protein [K14209]
* Kpol_1032p88: hypothetical protein [K14209]
* Kpol_505p5: hypothetical protein [K14209]
